EMBL GEMs Sphingomonas koreensis ABOJV: Cysteine Metabolism
Organism: Sphingomonas koreensis ABOJV
14 reactions and 22 genes.
The model file names no subsystems; reactions are grouped by the subsystem or pathway that their identifiers have in BiGG, VMH, KEGG or MetaCyc, so a group may be only a fragment of its pathway.

reaction | equation | compartment | EC | gene rule | PMID
Alanyl aminopeptidase (cys-gly) | Cys-Gly + H2O → L-Cysteine + Glycine | cytosol | 3.4.13.18 | pepN or BRX40_RS10455 or BRX40_RS11135 or BRX40_RS14820 or BRX40_RS17810 | -
Cysteine synthase  Thiosulfate | O-Acetyl-L-serine + Reduced thioredoxin + Thiosulfate ⇌ Acetate + L-Cysteine + H+ + Sulfite + Oxidized thioredoxin | cytosol | 2.5.1.47, 2.5.1.49, 4.2.99.8 | cysK | -
Cysteine Desulfhydrase | L-Cysteine + H2O → Hydrogen sulfide + Ammonium + Pyruvate | cytosol | 4.4.1.8 | BRX40_RS07825 or metC | -
Cysteine synthase | O-Acetyl-L-serine + Hydrogen sulfide → Acetate + L-Cysteine + H+ | cytosol | 2.5.1.65 | cysK or BRX40_RS19240 | -
Cysteine desulfurase | L-Cysteine → L-Alanine + Sulfur | cytosol | - | BRX40_RS17810 | -
Cysteine synthase | O-Acetyl-L-serine + Hydrogen sulfide → Acetate + L-Cysteine | cytosol | 2.5.1.47, 2.5.1.65 | cysK | -
Sulfate adenyltransferase | ATP + GTP + H2O + Sulfate → Adenosine 5'-phosphosulfate + GDP + Phosphate + Diphosphate | cytosol | 2.7.7.4 | tuf or (WP_066581517.1 and BRX40_RS02995) or (WP_066581517.1 and cysN) | -
Adenylyl-sulfate kinase | Adenosine 5'-phosphosulfate + ATP → ADP + H+ + 3'-Phosphoadenylyl sulfate | cytosol | 2.7.1.25 | WP_083629918.1 | -
Phosphoadenylyl-sulfate reductase (thioredoxin) | 3'-Phosphoadenylyl sulfate + Reduced thioredoxin → 2 H+ + Adenosine 3',5'-bisphosphate + Sulfite + Oxidized thioredoxin | cytosol | 1.8.4.8 | trxA or BRX40_RS07610 | -
3',5'-bisphosphate nucleotidase | H2O + Adenosine 3',5'-bisphosphate → AMP + Phosphate | cytosol | 3.1.3.7 | surE or BRX40_RS16240 | -
Phosphoadenylyl-sulfate reductase (glutaredoxin) | Glutaredoxin (reduced) + 3'-Phosphoadenylyl sulfate → Glutaredoxin (oxidized) + 2 H+ + Adenosine 3',5'-bisphosphate + Sulfite | cytosol | 1.8.4.8 | grxC or grxD | -
Serine O-acetyltransferase | Acetyl-CoA + L-Serine ⇌ O-Acetyl-L-serine + CoA | cytosol | 2.3.1.30 | epsC | -
O-acetyl-L-serine sulfhydrylase | O-Acetyl-L-serine + Thiosulfate → Acetate + S-Sulfo-L-cysteine | cytosol | 2.5.1.47 | BRX40_RS03120 or cysK | -
S-sulfo-L-cysteine sulfite lyase | 2 Reduced glutathione + S-Sulfo-L-cysteine → L-Cysteine + Oxidized glutathione + H+ + Sulfite | cytosol | - | - | -

Genes: WP_083629918.1, cysK, pepN, BRX40_RS10455, BRX40_RS11135, BRX40_RS14820, BRX40_RS17810, surE, BRX40_RS16240, BRX40_RS07825, metC, BRX40_RS19240, trxA, BRX40_RS07610, grxC, grxD, tuf, WP_066581517.1, BRX40_RS02995, cysN, epsC, BRX40_RS03120